Glycogen metabolism in Apis cerana cerana

Class: Glycan biosynthesis. Proteins placed by automatic annotation (unreviewed entries).

Other members. Genes: APICC_01233 (A0A2A3EGF6), APICC_04581 (A0A2A3EHD0)
